Protoporphyrin-IX biosynthesis in Balneicella halophila

Class: Porphyrin-containing compound metabolism. Proteins placed by automatic annotation (unreviewed entries).

Sub-pathway: 5-aminolevulinate from L-glutamyl-tRNA(Glu)
Step 1 of 2: glutamyl-tRNA reductase (EC 1.2.1.70). Genes: hemA (C7377_1564, A0A7L4UN74)
  (S)-4-amino-5-oxopentanoate + tRNA(Glu) + NADP(+) = L-glutamyl-tRNA(Glu) + NADPH + H(+) [RHEA:12344]
Step 2 of 2: glutamate-1-semialdehyde 2,1-aminomutase (EC 5.4.3.8). Genes: hemL (C7377_1572, A0A7L4UPE5)
  (S)-4-amino-5-oxopentanoate = 5-aminolevulinate [RHEA:14265]

Sub-pathway: coproporphyrinogen-III from 5-aminolevulinate
Step 1 of 4: porphobilinogen synthase (EC 4.2.1.24). Genes: C7377_0772 (A0A7L4URQ1)
  2 5-aminolevulinate = porphobilinogen + 2 H2O + H(+) [RHEA:24064]

Sub-pathway: protoporphyrinogen-IX from coproporphyrinogen-III (AdoMet route)
Step 1 of 1: coproporphyrinogen dehydrogenase (EC 1.3.98.3). Genes: C7377_0015 (A0A7L4UPP6)
  coproporphyrinogen III + 2 S-adenosyl-L-methionine = protoporphyrinogen IX + 2 5'-deoxyadenosine + 2 L-methionine + 2 CO2 [RHEA:15425]

Not placed at a step:
Other members. Genes: C7377_1586 (A0A7L4UMU7)
